Coenzyme metabolism > chlorophyll metabolism > chlorophyll catabolism > chlorophyll dephytylase (CLD)
Oryza sativa ssp. indica, MapMan bin assignment (PLAZA 5.0)

Identifier: 7.13.2.2
Parent bin: Coenzyme metabolism > chlorophyll metabolism > chlorophyll catabolism

Genes assigned to this bin (1):
- OsR498G0510857400.01
